AGORA2 Eggerthella lenta 22C, a genome-scale metabolic model of Eggerthella lenta 22C: subsystems with one or two reactions

Zeatin biosynthesis
1. 2-Isopentenyl-diphosphate:ATP delta2-isopentenyltransferase (2IPDPIPT)
   ATP + Dimethylallyl diphosphate + H+ ⇌ Isopentenyladenosine-5-triphosphate + Diphosphate  (cytosol)
   Genes: Eggerthella_lenta_22C.CDS.2408_CDS or Eggerthella_lenta_22C.CDS.2408
2. 2-Isopentenyl-diphosphate:ADP delta2-isopentenyltransferase (IPDPIPT)
   ADP + Dimethylallyl diphosphate + H+ ⇌ Isopnetenyladenosine-5-diphosphate + Diphosphate  (cytosol)
   Genes: Eggerthella_lenta_22C.CDS.2408_CDS or Eggerthella_lenta_22C.CDS.2408

Carbon fixation pathways in prokaryotes
1. 3-Hydroxypropionyl-CoA hydro-lyase (3HPCOAHL)
   3-hydroxypropanoyl-CoA(4-) ⇌ H2O + acryloyl-CoA(4-)  (cytosol)
   Genes: Eggerthella_lenta_22C.CDS.2392 or Eggerthella_lenta_22C.CDS.2812 or Eggerthella_lenta_22C.CDS.2392_CDS or Eggerthella_lenta_22C.CDS.2812_CDS

Plant polysaccharide degradation
1. UDP-apiose:apigenin 7-O-beta-D-glucoside 2-O-beta-D-apiofuranosyltransferase (ABGAFT)
   Apigenin 7-O-beta-D-glucoside + UDP-apiose ⇌ Apigenin 7-O-[beta-D-apiosyl-(1->2)-beta-D-glucoside] + H+ + UDP  (cytosol)
   Genes: Eggerthella_lenta_22C.CDS.758 or Eggerthella_lenta_22C.CDS.758_CDS

Butanoate metabolism
1. acyl-CoA dehydrogenase (butanoyl-CoA) (ACOAD1), EC 1.3.8.1
   crotonoyl-CoA(4-) + H+ + NADH ⇌ Butanoyl-CoA + NAD+  (cytosol)
   Genes: Eggerthella_lenta_22C.CDS.2826 or Eggerthella_lenta_22C.CDS.2826_CDS

Tetrahydrobiopterin metabolism
1. Sepiapterin aminohydrolase (APTRNAH)
   H2O + H+ + Sepiapterin ⇌ Ammonium + Xanthopterin-B2  (cytosol)
   Genes: Eggerthella_lenta_22C.CDS.106_CDS or Eggerthella_lenta_22C.CDS.106
2. GTP Cyclohydrolase I (GTPCI), EC 3.5.4.16
   GTP + H2O → 7,8-dihydroneopterin 3-triphosphate(4-) + Formate + H+  (cytosol)
   Genes: (Eggerthella_lenta_22C.CDS.2538 or Eggerthella_lenta_22C.CDS.2538_CDS) or (Eggerthella_lenta_22C.CDS.1317_CDS or Eggerthella_lenta_22C.CDS.1317)

Biotin metabolism
1. biotin-carboxyl-carrier-protein:carbon-dioxide ligase (ADP-forming) (BTNCLi)
   Holocarboxylase (biotin covalent bound to Lys residue of apoC) + ATP + Bicarbonate → ADP + Carboxybiotin-carboxyl-carrier protein + H+ + phosphate  (cytosol)
   Genes: (Eggerthella_lenta_22C.CDS.2308_CDS or Eggerthella_lenta_22C.CDS.2308) and (Eggerthella_lenta_22C.CDS.1881 or Eggerthella_lenta_22C.CDS.1881_CDS) and unknown gene and (Eggerthella_lenta_22C.CDS.2309 or Eggerthella_lenta_22C.CDS.2083_CDS or Eggerthella_lenta_22C.CDS.2309_CDS or Eggerthella_lenta_22C.CDS.2083)

Atrazine degradation
1. biuret amidohydrolase (BUAMDH)
   Biuret + H2O ⇌ Allophanate + Ammonium  (cytosol)
   Genes: Eggerthella_lenta_22C.CDS.387_CDS or Eggerthella_lenta_22C.CDS.387 or Eggerthella_lenta_22C.CDS.1233_CDS or Eggerthella_lenta_22C.CDS.1233 or Eggerthella_lenta_22C.CDS.1224 or Eggerthella_lenta_22C.CDS.1224_CDS
2. Biuret amidohydrolase (BURTADH)
   Biuret + H2O + H+ ⇌ CO2 + Ammonium + Urea  (cytosol)
   Genes: Eggerthella_lenta_22C.CDS.1233 or Eggerthella_lenta_22C.CDS.1224 or Eggerthella_lenta_22C.CDS.387_CDS or Eggerthella_lenta_22C.CDS.1233_CDS or Eggerthella_lenta_22C.CDS.387 or Eggerthella_lenta_22C.CDS.1224_CDS

Aminobenzoate degradation
1. Acylamide aminohydrolase (BZAMAH), EC 3.5.1.4
   Benzamide + H2O → benzoate + Ammonium  (cytosol)
   Genes: Eggerthella_lenta_22C.CDS.1941 or Eggerthella_lenta_22C.CDS.1941_CDS

Benzoate degradation
1. 4-carboxymuconolactone decarboxylase (CMLDC), EC 4.1.1.44
   2-Carboxy-2,5-dihydro-5-oxofuran-2-acetate + H+ → 5-Oxo-4,5-dihydrofuran-2-acetate + CO2  (cytosol)
   Genes: Eggerthella_lenta_22C.CDS.2313 or Eggerthella_lenta_22C.CDS.2313_CDS or Eggerthella_lenta_22C.CDS.987_CDS or Eggerthella_lenta_22C.CDS.987

Heme synthesis
1. Coproporphyrinogen Oxidase (O2 Required) (CPPPGO), EC 1.3.3.3
   Coproporphyrinogen III + 2 H+ + O2 → 2 CO2 + 2 H2O + Protoporphyrinogen IX  (cytosol)
   Genes: Eggerthella_lenta_22C.CDS.1457 or Eggerthella_lenta_22C.CDS.457 or Eggerthella_lenta_22C.CDS.457_CDS or Eggerthella_lenta_22C.CDS.1457_CDS
2. Ferrochelatase, Cytosol (FCLTc)
   Fe2+ + Protoporphyrin → 2 H+ + Protoheme  (cytosol)
   Genes: Eggerthella_lenta_22C.CDS.549 or Eggerthella_lenta_22C.CDS.549_CDS

Squalene and cholesterol synthesis
1. (2E,6E)-farnesyl-diphosphate diphosphate-lyase(alpha-farnesene-forming) (FDPDPL)
   Farnesyl diphosphate ⇌ alpha-Farnesene + Diphosphate  (cytosol)
   Genes: Eggerthella_lenta_22C.CDS.2091_CDS or Eggerthella_lenta_22C.CDS.2091

Ascorbate and aldarate metabolism
1. galactarate dehydratase (GALCTD), EC 4.2.1.42
   D-Galactarate → 5-Dehydro-4-deoxy-D-glucarate + H2O  (cytosol)
   Genes: Eggerthella_lenta_22C.CDS.1404 or Eggerthella_lenta_22C.CDS.1404_CDS

Galactose metabolism
1. UTP-Glucose-1-Phosphate Uridylyltransferase (GALU), EC 2.7.7.9
   D-Glucose 1-phosphate + H+ + UTP ⇌ Diphosphate + UDPglucose  (cytosol)
   Genes: Eggerthella_lenta_22C.CDS.2123 or Eggerthella_lenta_22C.CDS.2123_CDS
2. UDPglucose 4-Epimerase (UDPG4E), EC 5.1.3.2
   UDPglucose ⇌ UDP-D-galactose(2-)  (cytosol)
   Genes: Eggerthella_lenta_22C.CDS.1075 or Eggerthella_lenta_22C.CDS.1920 or Eggerthella_lenta_22C.CDS.1920_CDS or Eggerthella_lenta_22C.CDS.1075_CDS

tRNA Charging
1. Glutamyl-tRNA synthetase (GLUTRS), EC 6.1.1.17
   ATP + L-glutamate + tRNA (Glu) → AMP + L-Glutamyl-tRNA(Glu) + Diphosphate  (cytosol)
   Genes: Eggerthella_lenta_22C.CDS.964 or Eggerthella_lenta_22C.CDS.964_CDS

Geraniol degradation
1. geranial:NAD+ oxidoreductase (GRNLOR)
   H2O + NAD+ + trans-Citral ⇌ Geranic acid + 2 H+ + NADH  (cytosol)
   Genes: Eggerthella_lenta_22C.CDS.1871 or Eggerthella_lenta_22C.CDS.1871_CDS

Nitrogen metabolism
1. NADH:hydroxylamine oxidoreductase (HAMNOR)
   H2O + NAD+ + Ammonium ⇌ 2 H+ + Hydroxylamine + NADH  (cytosol)
   Genes: Eggerthella_lenta_22C.CDS.2264 or Eggerthella_lenta_22C.CDS.2264_CDS

Arachidonic acid metabolism
1. Glutathione Peroxidase (HMR_0960), EC 1.11.1.9
   5(S)-HPETE(1-) + 2 Reduced glutathione → 5(S)-HETE + Oxidized glutathione + H2O  (cytosol)
   Genes: Eggerthella_lenta_22C.CDS.1890_CDS or Eggerthella_lenta_22C.CDS.1890

Naphthalene degradation
1. (3E)-4-(2-hydroxyphenyl)-2-oxobut-3-enoate hydro-lyase (HPOBHL)
   Pyruvate + Salicylaldehyde ⇌ H2O + trans-O-Hydroxybenzylidenepyruvate  (cytosol)
   Genes: Eggerthella_lenta_22C.CDS.1513 or Eggerthella_lenta_22C.CDS.1513_CDS

Inositol phosphate metabolism
1. inositol 2 dehydrogenase (INS2D), EC 1.1.1.18
   myo-inositol + NAD+ → 2-Inosose + H+ + NADH  (cytosol)
   Genes: Eggerthella_lenta_22C.CDS.3076 or Eggerthella_lenta_22C.CDS.3076_CDS
2. myo-Inositol-hexakisphosphate 6-phosphohydrolase (MINOHPPH)
   H2O + myo-inositol hexakisphosphate(12-) ⇌ myo-inositol 1,3,4,5,6-pentakisphosphate(10-) + phosphate  (cytosol)
   Genes: Eggerthella_lenta_22C.CDS.2174_CDS or Eggerthella_lenta_22C.CDS.2174 or Eggerthella_lenta_22C.CDS.927_CDS or Eggerthella_lenta_22C.CDS.927

Lipopolysaccharide biosynthesis
1. 3-deoxy-manno-octulosonate cytidylyltransferase (KDOCT2), EC 2.7.7.38
   CTP + 3-Deoxy-D-manno-2-octulosonate → CMP-3-deoxy-D-manno-octulosonate + Diphosphate  (cytosol)
   Genes: Eggerthella_lenta_22C.CDS.2871 or Eggerthella_lenta_22C.CDS.2871_CDS
2. dTDP-4-dehydrorhamnose reductase, reversible (TDPDRRr), EC 1.1.1.133
   dTDP-4-dehydro-6-deoxy-L-mannose(2-) + H+ + NADPH ⇌ dTDP-L-rhamnose + NADP+  (cytosol)
   Genes: (Eggerthella_lenta_22C.CDS.2901 or Eggerthella_lenta_22C.CDS.1405_CDS or Eggerthella_lenta_22C.CDS.2901_CDS or Eggerthella_lenta_22C.CDS.1405) or (Eggerthella_lenta_22C.CDS.2901 or Eggerthella_lenta_22C.CDS.2901_CDS or Eggerthella_lenta_22C.CDS.1405_CDS or Eggerthella_lenta_22C.CDS.1405)

Histone phosphorylation
1. [Protein]-L-serine epimerase (LSERE)
   Protein serine ⇌ [Protein]-D-serine  (cytosol)
   Genes: Eggerthella_lenta_22C.CDS.1304_CDS or Eggerthella_lenta_22C.CDS.1304
2. ATP:protein-L-histidine N(pi)-phosphotransferase (PHPT)
   ATP + Protein histidine → ADP + H+ + Protein N-pros-phosphohistidine  (cytosol)
   Genes: Eggerthella_lenta_22C.CDS.371 or Eggerthella_lenta_22C.CDS.371_CDS

Limonene and pinene degradation
1. cis-2-Methyl-5-isopropylhexa-2,5-dienal dehydrogenase (MIPHDDH)
   cis-2-Methyl-5-isopropylhexa-2,5-dienal + H2O + NAD+ ⇌ cis-2-Methyl-5-isopropylhexa-2,5-dienoic acid + 2 H+ + NADH  (cytosol)
   Genes: Eggerthella_lenta_22C.CDS.1871_CDS or Eggerthella_lenta_22C.CDS.1871
2. trans-2-Methyl-5-isopropylhexa-2,5-dienal dehydrogenase (TMIPHDH)
   H2O + NAD+ + trans-2-Methyl-5-isopropylhexa-2,5-dienal ⇌ 2 H+ + NADH + trans-2-Methyl-5-isopropylhexa-2,5-dienoic acid  (cytosol)
   Genes: Eggerthella_lenta_22C.CDS.1871 or Eggerthella_lenta_22C.CDS.1871_CDS

Cyanoamino acid metabolism
1. (Z)-phenylacetaldehyde-oxime hydro-lyase (PACALDOHL)
   (Z)-Phenylacetaldehyde oxime ⇌ Benzyl cyanide + H2O  (cytosol)
   Genes: Eggerthella_lenta_22C.CDS.1775_CDS or Eggerthella_lenta_22C.CDS.1775

Oxidative phosphorylation
1. Inorganic Diphosphatase (PPA), EC 3.6.1.1
   H2O + Diphosphate → H+ + 2 phosphate  (cytosol)
   Genes: Eggerthella_lenta_22C.CDS.801 or Eggerthella_lenta_22C.CDS.801_CDS

Carbon fixation in photosynthetic organisms
1. Sedoheptulose 1,7-bisphosphate 1-phosphohydrolase (S17BPH)
   H2O + Sedoheptulose 1,7-bisphosphate → phosphate + Sedoheptulose 7-phosphate  (cytosol)
   Genes: Eggerthella_lenta_22C.CDS.1011 or Eggerthella_lenta_22C.CDS.1011_CDS

Isoquinoline alkaloid biosynthesis
1. S-Adenosyl-L-methionine:unsaturated-phospholipid methyltransferase (SALMMT)
   S-Adenosyl-L-methionine + Phospholipid olefinic fatty acid ⇌ S-Adenosyl-L-homocysteine + H+ + Phospholipid methylene fatty acid  (cytosol)
   Genes: Eggerthella_lenta_22C.CDS.2350_CDS or Eggerthella_lenta_22C.CDS.2350

Selenoamino acid metabolism
1. Selenophosphate Synthase (SELNPS), EC 2.7.9.3
   ATP + H2O + Selenide → AMP + phosphate + Selenophosphate  (cytosol)
   Genes: Eggerthella_lenta_22C.CDS.418_CDS or Eggerthella_lenta_22C.CDS.418

Taurine and hypotaurine metabolism
1. L-arginine:taurine amidinotransferase (TAUAT)
   L-arginine + Taurine ⇌ Ornithine + Taurocyamine  (cytosol)
   Genes: Eggerthella_lenta_22C.CDS.660 or Eggerthella_lenta_22C.CDS.660_CDS

ROS detoxification
1. hydrogen peroxide reductase (thioredoxin) (THIORDXi), EC 1.11.1.7
   Hydrogen peroxide + Reduced thioredoxin → 2 H2O + Oxidized thioredoxin  (cytosol)
   Genes: Eggerthella_lenta_22C.CDS.2790 or Eggerthella_lenta_22C.CDS.2790_CDS
2. Hydrogen-Peroxide:Hydrogen-Peroxide Oxidoreductase Ec:1.11.1.6 (r0010)
   2 Hydrogen peroxide → 2 H2O + O2  (cytosol)
   Genes: (Eggerthella_lenta_22C.CDS.2545 or Eggerthella_lenta_22C.CDS.2545_CDS) or (Eggerthella_lenta_22C.CDS.2545 or Eggerthella_lenta_22C.CDS.2545_CDS)

Bile acid synthesis
1. Alcohol Dehydrogenase Bile Acid Biosynthesis (r0739)
   NAD+ + 5beta-cholestane-3alpha,7alpha,26-triol ⇌ H+ + NADH + 3alpha,7alpha-dihydroxy-5beta-cholestan-26-al  (cytosol)
   Genes: Eggerthella_lenta_22C.CDS.2863 or Eggerthella_lenta_22C.CDS.2863_CDS